External stimuli response > virus > virus movement
Schrenkiella parvula, MapMan bin assignment (PLAZA 5.0)

Identifier: 26.11.1
Parent bin: External stimuli response > virus
Child terms with annotated genes: External stimuli response > virus > virus movement > plasmodesmal protein (PDLP) (8)

External stimuli response > virus > virus movement > plasmodesmal protein (PDLP) (8):
Sp2g13110, Sp3g03270, Sp4g15640, Sp5g25860, Sp2g23020, Sp5g02530, Sp1g03350, Sp7g04430
